Urea cycle in Pigmentiphaga litoralis

Class: Nitrogen metabolism. Proteins placed by automatic annotation (unreviewed entries).

Sub-pathway: L-ornithine and urea from L-arginine
Step 1 of 1: arginase (EC 3.5.3.1). Genes: FHW18_004950 (A0A7Y9IYS7)
  L-arginine + H2O = urea + L-ornithine [RHEA:20569]
